MapMan bin: Protein biosynthesis > ribosome biogenesis > large ribosomal subunit (LSU) > LSU processome > 60S ribosomal subunit cytoplasmic maturation > ribosome assembly factor (eIF6)
Species: Digitaria exilis
Database: MapMan bin assignment (PLAZA 5.0)
Identifier: 17.1.2.2.3.8
Parent bin: Protein biosynthesis > ribosome biogenesis > large ribosomal subunit (LSU) > LSU processome > 60S ribosomal subunit cytoplasmic maturation

Genes assigned to this bin (1):
- Dexi5B01G0013560
